Organism: Oryza nivara
Source: PlantRegMap
Method: promoter scan with the factor's binding motif, no further support

Genes with the motif in their promoter (491):
ONIVA09G00300, ONIVA04G18370, ONIVA09G12760, ONIVA10G12410, ONIVA02G01670, ONIVA02G28290, ONIVA10G05370, ONIVA01G14840, ONIVA05G09010, ONIVA01G05750, ONIVA02G01010, ONIVA03G38390, ONIVA08G26120, ONIVA10G02920, ONIVA09G19430, ONIVA03G33340, ONIVA03G13500, ONIVA12G04380, ONIVA11G20200, ONIVA11G04980, EPlONIG00000001345, ONIVA02G28620, ONIVA02G40060, ONIVA06G26890, ONIVA12G14580,
ONIVA01G11240, ONIVA04G03310, ONIVA06G09060, ONIVA12G08760, ONIVA04G09320, ONIVA03G10600, ONIVA01G40990, ONIVA01G41990, ONIVA02G20420, ONIVA02G20430, ONIVA03G10460, ONIVA07G09380, ONIVA10G02040, ONIVA06G27330, ONIVA08G18860, ONIVA06G23030, ONIVA01G09550, ONIVA08G22370, ONIVA03G09440, ONIVA01G37870, ONIVA05G09730, ONIVA06G01920, ONIVA06G29810, ONIVA06G01930, ONIVA09G20410,
ONIVA01G38480, ONIVA04G13640, ONIVA01G33360, ONIVA10G04080, ONIVA03G31640, ONIVA12G13640, ONIVA10G19940, ONIVA12G13610, ONIVA02G09050, ONIVA09G02550, ONIVA03G38340, ONIVA08G01240, ONIVA05G06870, ONIVA01G05080, ONIVA10G17570, ONIVA05G27230, ONIVA02G34750, ONIVA03G08690, ONIVA06G03980, ONIVA11G01280, ONIVA01G07050, ONIVA09G10220, ONIVA05G06050, ONIVA09G07250, ONIVA05G02960,
ONIVA01G35800, ONIVA02G35590, ONIVA05G00750, ONIVA02G33750, ONIVA06G16950, ONIVA01G15530, ONIVA02G09140, ONIVA08G15570, ONIVA12G16020, ONIVA12G15430, ONIVA08G01250, ONIVA01G12980, ONIVA06G19270, ONIVA03G13980, ONIVA10G08920, ONIVA01G48010, ONIVA09G07450, ONIVA01G27860, ONIVA02G37070, ONIVA10G19260, ONIVA01G06460, ONIVA03G06420, ONIVA01G25430, ONIVA09G04630, ONIVA07G12940,
ONIVA03G06840, ONIVA01G02010, ONIVA03G31770, ONIVA08G01220, ONIVA01G17270, ONIVA04G13190, ONIVA07G10320, ONIVA08G03260, ONIVA03G21110, ONIVA03G04450, ONIVA03G13610, ONIVA06G26490, ONIVA01G30530, ONIVA04G22800, ONIVA12G18990, ONIVA08G25000, ONIVA02G35720, ONIVA04G04700, ONIVA04G18550, ONIVA09G09920, ONIVA02G33660, ONIVA02G19800, ONIVA04G04240, EPlONIG00000000070, ONIVA02G06480,
ONIVA10G16480, ONIVA05G07240, ONIVA01G30910, ONIVA05G23500, ONIVA01G24420, ONIVA01G14360, ONIVA12G10500, ONIVA03G06830, ONIVA11G16750, ONIVA06G19690, ONIVA09G14460, ONIVA01G17980, ONIVA04G27580, ONIVA09G15640, ONIVA05G27240, ONIVA06G18910, ONIVA11G01070, ONIVA03G06170, ONIVA02G22910, ONIVA01G08890, ONIVA01G31790, ONIVA12G15420, ONIVA04G24890, ONIVA11G22870, ONIVA09G09380,
ONIVA04G29260, ONIVA02G11410, ONIVA08G22800, ONIVA05G21190, ONIVA01G43430, ONIVA07G02450, ONIVA04G28460, ONIVA01G39510, ONIVA03G38540, ONIVA04G29090, ONIVA10G06460, ONIVA03G40080, ONIVA02G36020, ONIVA02G05240, ONIVA09G14970, ONIVA06G14640, ONIVA01G01560, ONIVA09G20390, ONIVA01G40920, ONIVA05G06790, ONIVA06G15230, ONIVA05G21230, ONIVA02G12740, ONIVA12G00710, ONIVA01G50150,
ONIVA04G21960, ONIVA03G03720, ONIVA05G02710, ONIVA11G06910, ONIVA05G13580, ONIVA05G09610, ONIVA04G14470, ONIVA03G05130, ONIVA05G18660, ONIVA06G16220, ONIVA02G02650, ONIVA02G13440, ONIVA02G30270, ONIVA06G27570, ONIVA04G23630, ONIVA10G12740, ONIVA12G09980, ONIVA01G04230, EPlONIG00000001328, ONIVA01G14920, ONIVA03G38000, ONIVA02G17200, ONIVA10G17730, ONIVA07G03750, ONIVA01G23700,
ONIVA03G39700, ONIVA08G05760, ONIVA12G02620, ONIVA06G05390, ONIVA03G01970, ONIVA03G07160, ONIVA12G04150, ONIVA06G14450, ONIVA05G29200, ONIVA11G09240, ONIVA06G20230, ONIVA02G25810, ONIVA10G19640, ONIVA10G20030, ONIVA02G12810, ONIVA07G21340, ONIVA09G00770, ONIVA09G04740, ONIVA09G08440, ONIVA10G13400, ONIVA02G33980, ONIVA03G38570, ONIVA08G01140, ONIVA05G07450, ONIVA12G02260,
ONIVA05G06750, ONIVA03G44080, ONIVA08G13730, ONIVA12G17700, ONIVA12G02250, ONIVA12G09340, ONIVA03G35170, ONIVA05G01370, ONIVA09G17650, ONIVA09G01770, ONIVA01G36230, ONIVA10G04070, ONIVA01G09220, ONIVA02G39000, ONIVA11G09550, ONIVA03G10560, ONIVA01G09880, ONIVA02G12260, ONIVA03G06110, ONIVA01G18350, ONIVA03G41430, ONIVA03G35120, ONIVA09G01800, ONIVA06G22540, ONIVA02G14590,
ONIVA04G00670, EPlONIG00000001771, ONIVA05G10260, ONIVA01G11420, ONIVA02G33930, ONIVA10G02840, ONIVA02G14920, ONIVA02G32630, ONIVA05G13770, ONIVA03G10770, ONIVA08G15950, ONIVA04G02280, ONIVA06G14360, ONIVA03G11220, ONIVA02G27380, ONIVA04G13590, ONIVA08G09940, ONIVA07G18830, ONIVA03G40440, ONIVA07G24840, ONIVA03G14010, ONIVA09G06190, ONIVA09G12230, ONIVA08G24440, ONIVA02G37190,
ONIVA01G17030, ONIVA02G07770, ONIVA10G13420, ONIVA01G12120, ONIVA04G06400, ONIVA04G29270, ONIVA01G09940, EPlONIG00000001257, ONIVA03G43010, ONIVA05G10070, ONIVA11G22650, ONIVA08G05430, ONIVA05G28650, ONIVA01G32510, ONIVA01G20090, ONIVA06G07230, ONIVA05G15260, ONIVA03G31620, ONIVA12G12920, ONIVA01G06890, ONIVA01G08760, ONIVA12G05410, ONIVA03G21640, EPlONIG00000000276, ONIVA01G23850,
ONIVA06G20590, ONIVA06G12150, ONIVA06G28460, ONIVA03G41480, ONIVA09G06320, ONIVA09G00540, ONIVA01G00430, ONIVA09G02480, ONIVA01G29080, ONIVA02G04220, ONIVA06G01420, ONIVA01G16000, ONIVA02G33530, ONIVA03G29660, ONIVA01G39540, ONIVA02G32990, ONIVA03G20220, ONIVA02G14600, ONIVA05G08250, ONIVA08G21050, ONIVA07G03740, ONIVA03G21790, ONIVA08G23600, ONIVA01G46250, ONIVA10G09530,
ONIVA01G16480, ONIVA12G04700, ONIVA09G16660, ONIVA11G04560, ONIVA06G17870, ONIVA08G23480, ONIVA06G14370, ONIVA04G00630, ONIVA11G08480, ONIVA02G00550, ONIVA01G43780, ONIVA04G23900, ONIVA01G42610, ONIVA01G08780, ONIVA10G18330, ONIVA05G09630, ONIVA12G05450, ONIVA03G39830, ONIVA02G19310, ONIVA08G12230, ONIVA03G07180, ONIVA11G05780, ONIVA08G02270, ONIVA08G00510, ONIVA06G25690,
ONIVA04G25980, ONIVA09G18460, ONIVA08G05710, ONIVA09G04290, ONIVA08G11510, ONIVA10G14880, ONIVA03G15300, ONIVA08G25450, ONIVA10G19380, ONIVA09G08550, ONIVA07G19790, ONIVA05G09080, ONIVA12G04210, ONIVA06G28470, ONIVA03G06280, ONIVA04G10820, ONIVA08G12130, ONIVA06G30610, ONIVA03G36420, ONIVA03G41660, ONIVA11G14920, ONIVA06G12900, ONIVA07G24260, ONIVA09G12270, ONIVA12G14490,
ONIVA02G04510, ONIVA08G01360, ONIVA01G51140, ONIVA04G05960, ONIVA11G13690, ONIVA01G02000, ONIVA07G06940, ONIVA06G17580, ONIVA06G05670, ONIVA05G09060, ONIVA04G18870, ONIVA02G04000, ONIVA05G26630, ONIVA12G18340, ONIVA10G08870, ONIVA10G10670, ONIVA05G00240, ONIVA03G19090, ONIVA02G08980, ONIVA11G16100, ONIVA01G08900, ONIVA08G19100, ONIVA05G19510, ONIVA09G20430, ONIVA10G19920,
ONIVA11G18930, ONIVA01G21320, ONIVA05G04600, ONIVA05G11840, EPlONIG00000000116, ONIVA05G00140, ONIVA09G13170, ONIVA04G23470, ONIVA10G20630, ONIVA08G16650, ONIVA03G35050, ONIVA01G39370, ONIVA10G21440, ONIVA06G29800, ONIVA02G06470, ONIVA05G06400, ONIVA12G12210, ONIVA09G19120, EPlONIG00000001783, ONIVA02G10170, ONIVA04G24540, ONIVA01G43440, ONIVA03G23040, ONIVA09G04260, ONIVA03G30160,
ONIVA09G20210, ONIVA07G14470, ONIVA08G15080, ONIVA12G16310, ONIVA02G38020, ONIVA11G18950, ONIVA06G27100, ONIVA09G19070, ONIVA03G32000, ONIVA02G25800, ONIVA02G06190, ONIVA03G13520, ONIVA06G19740, ONIVA12G14550, ONIVA03G30330, ONIVA07G09920, ONIVA03G07510, ONIVA01G06130, ONIVA04G27760, ONIVA06G24300, ONIVA12G06620, ONIVA05G09140, ONIVA09G16510, ONIVA08G03270, ONIVA05G01420,
ONIVA08G17180, ONIVA11G01840, ONIVA01G45960, ONIVA07G11720, ONIVA03G02160, ONIVA08G01620, ONIVA07G01060, ONIVA08G22930, ONIVA09G09930, ONIVA05G08740, ONIVA03G01810, ONIVA06G15020, ONIVA03G19770, ONIVA03G30110, ONIVA03G10370, ONIVA10G05360, ONIVA03G04270, ONIVA03G42340, ONIVA07G25190, ONIVA07G09530, ONIVA01G39340, ONIVA06G29160, ONIVA04G17800, ONIVA06G04610, ONIVA02G23550,
ONIVA05G20320, ONIVA08G16270, ONIVA04G21600, ONIVA03G01140, ONIVA08G02390, ONIVA11G11920, ONIVA10G13290, ONIVA09G05150, ONIVA11G13420, ONIVA08G19520, ONIVA09G08690, ONIVA10G02600, ONIVA01G44590, ONIVA05G04570, ONIVA12G16770, ONIVA03G30570

Regulon: ONIVA06G05110 targets
